L-lysine degradation via saccharopine pathway in Theobroma umbraticum

Class: Amino-acid degradation. Proteins placed by automatic annotation (unreviewed entries).

Sub-pathway: glutaryl-CoA from L-lysine
Step 6 of 6: dihydrolipoyllysine-residue succinyltransferase (EC 2.3.1.61). Genes: LOC110419447 (A0A6J1AMT7), LOC110424008 (A0A6J1B4K7)
  N(6)-[(R)-dihydrolipoyl]-L-lysyl-[protein] + succinyl-CoA = N(6)-[(R)-S(8)-succinyldihydrolipoyl]-L-lysyl-[protein] + CoA [RHEA:15213]

Not placed at a step:
Other members. Genes: LOC110411319 (A0A6J0ZQJ2)
